Organism: Colletotrichum tofieldiae. Proteins placed by automatic annotation (unreviewed entries).

Member: UDP-N-acetylglucosamine--dolichyl-phosphate N-acetylglucosaminephosphotransferase (EC 2.7.8.15). Genes: CT0861_12493 (A0A166QSI7)
  a di-trans,poly-cis-dolichyl phosphate + UDP-N-acetyl-alpha-D-glucosamine = an N-acetyl-alpha-D-glucosaminyl-diphospho-di-trans,poly-cis-dolichol + UMP [RHEA:13289]
Member: dolichyldiphosphatase (EC 3.6.1.43). Genes: CT0861_06157 (A0A166T8H2)
  a di-trans,poly-cis-dolichyl diphosphate + H2O = a di-trans,poly-cis-dolichyl phosphate + phosphate + H(+) [RHEA:14385]
Member: dolichyl-phosphate-mannose--protein mannosyltransferase (EC 2.4.1.109). Genes: CT0861_07626 (A0A166R8X5), CT0861_09739 (A0A166WY71)
  a di-trans,poly-cis-dolichyl beta-D-mannosyl phosphate + L-seryl-[protein] = 3-O-(alpha-D-mannosyl)-L-seryl-[protein] + a di-trans,poly-cis-dolichyl phosphate + H(+) [RHEA:17377]
  a di-trans,poly-cis-dolichyl beta-D-mannosyl phosphate + L-threonyl-[protein] = 3-O-(alpha-D-mannosyl)-L-threonyl-[protein] + a di-trans,poly-cis-dolichyl phosphate + H(+) [RHEA:53396]
Member: dolichyl-phosphate beta-D-mannosyltransferase (EC 2.4.1.83). Genes: CT0861_00566 (A0A166PF00)
  a di-trans,poly-cis-dolichyl phosphate + GDP-alpha-D-mannose = a di-trans,poly-cis-dolichyl beta-D-mannosyl phosphate + GDP [RHEA:21184]
Member: dolichyl-diphosphooligosaccharide--protein glycotransferase (EC 2.4.99.18). Genes: CT0861_09072 (A0A166MAP6)
  a di-trans,poly-cis-dolichyl diphosphooligosaccharide + L-asparaginyl-[protein] = N(4)-(oligosaccharide-(1->4)-N-acetyl-beta-D-glucosaminyl-(1->4)-N-acetyl-beta-D-glucosaminyl)-L-asparaginyl-[protein] + a di-trans,poly-cis-dolichyl diphosphate + H(+) [RHEA:22980]
Member: GDP-Man:Man1GlcNAc2-PP-dolichol alpha-1,3-mannosyltransferase (EC 2.4.1.132); GDP-Man:Man2GlcNAc2-PP-dolichol alpha-1,6-mannosyltransferase (EC 2.4.1.257). Genes: CT0861_02640 (A0A166PHY4)
  a beta-D-Man-(1->4)-beta-D-GlcNAc-(1->4)-alpha-D-GlcNAc-diphospho-di-trans,poly-cis-dolichol + GDP-alpha-D-mannose = an alpha-D-Man-(1->3)-beta-D-Man-(1->4)-beta-D-GlcNAc-(1->4)-alpha-D-GlcNAc-diphospho-di-trans,poly-cis-dolichol + GDP + H(+) [RHEA:29515]
  an alpha-D-Man-(1->3)-beta-D-Man-(1->4)-beta-D-GlcNAc-(1->4)-alpha-D-GlcNAc-diphospho-di-trans,poly-cis-dolichol + GDP-alpha-D-mannose = an alpha-D-Man-(1->3)-[alpha-D-Man-(1->6)]-beta-D-Man-(1->4)-beta-D-GlcNAc-(1->4)-alpha-D-GlcNAc-diphospho-di-trans,poly-cis-dolichol + GDP + H(+) [RHEA:29519]
Member: GDP-Man:Man3GlcNAc2-PP-dolichol alpha-1,2-mannosyltransferase (EC 2.4.1.131). Genes: CT0861_08616 (A0A161VVX4)
  an alpha-D-Man-(1->3)-[alpha-D-Man-(1->6)]-beta-D-Man-(1->4)-beta-D-GlcNAc-(1->4)-alpha-D-GlcNAc-diphospho-di-trans,poly-cis-dolichol + 2 GDP-alpha-D-mannose = an alpha-D-Man-(1->2)-alpha-D-Man-(1->2)-alpha-D-Man-(1->3)-[alpha-D-Man-(1->6)]-beta-D-Man-(1->4)-beta-D-GlcNAc-(1->4)-alpha-D-GlcNAc-diphospho-di-trans,poly-cis-dolichol + 2 GDP + 2 H(+) [RHEA:29523]
Member: dolichyl-P-Man:Man5GlcNAc2-PP-dolichol alpha-1,3-mannosyltransferase (EC 2.4.1.258). Genes: CT0861_07571 (A0A161YEB1)
  an alpha-D-Man-(1->2)-alpha-D-Man-(1->2)-alpha-D-Man-(1->3)-[alpha-D-Man-(1->6)]-beta-D-Man-(1->4)-beta-D-GlcNAc-(1->4)-alpha-D-GlcNAc-diphospho-di-trans,poly-cis-dolichol + a di-trans,poly-cis-dolichyl beta-D-mannosyl phosphate = an alpha-D-Man-(1->2)-alpha-D-Man-(1->2)-alpha-D-Man-(1->3)-[alpha-D-Man-(1->3)-alpha-D-Man-(1->6)]-beta-D-Man-(1->4)-beta-D-GlcNAc-(1->4)-alpha-D-GlcNAc-diphospho-di-trans,poly-cis-dolichol + a di-trans,poly-cis-dolichyl phosphate + H(+) [RHEA:29527]
Member: dolichyl-P-Glc:Glc2Man9GlcNAc2-PP-dolichol alpha-1,2-glucosyltransferase (EC 2.4.1.256). Genes: CT0861_07588 (A0A166SIB4)
  an alpha-D-Glc-(1->3)-alpha-D-Glc-(1->3)-alpha-D-Man-(1->2)-alpha-D-Man-(1->2)-alpha-D-Man-(1->3)-[alpha-D-Man-(1->2)-alpha-D-Man-(1->3)-[alpha-D-Man-(1->2)-alpha-D-Man-(1->6)]-alpha-D-Man-(1->6)]-beta-D-Man-(1->4)-beta-D-GlcNAc-(1->4)-alpha-D-GlcNAc-diphospho-di-trans,poly-cis-dolichol + a di-trans,poly-cis-dolichyl beta-D-glucosyl phosphate = a alpha-D-Glc-(1->2)-alpha-D-Glc-(1->3)-alpha-D-Glc-(1->3)-alpha-D-Man-(1->2)-alpha-D-Man-(1->2)-alpha-D-Man-(1->3)-[alpha-D-Man-(1->2)-alpha-D-Man-(1->3)-[alpha-D-Man-(1->2)-alpha-D-Man-(1->6)]-alpha-D-Man-(1->6)]-beta-D-Man-(1->4)-beta-D-GlcNAc-(1->4)-alpha-D-GlcNAc-diphospho-di-trans,poly-cis-dolichol + a di-trans,poly-cis-dolichyl phosphate + H(+) [RHEA:29543]
Member: dolichyl-P-Glc:Glc1Man9GlcNAc2-PP-dolichol alpha-1,3-glucosyltransferase (EC 2.4.1.265). Genes: CT0861_07649 (A0A166XX13)
  an alpha-D-Glc-(1->3)-alpha-D-Man-(1->2)-alpha-D-Man-(1->2)-alpha-D-Man-(1->3)-[alpha-D-Man-(1->2)-alpha-D-Man-(1->3)-[alpha-D-Man-(1->2)-alpha-D-Man-(1->6)]-alpha-D-Man-(1->6)]-beta-D-Man-(1->4)-beta-D-GlcNAc-(1->4)-alpha-D-GlcNAc-diphospho-di-trans,poly-cis-dolichol + a di-trans,poly-cis-dolichyl beta-D-glucosyl phosphate = an alpha-D-Glc-(1->3)-alpha-D-Glc-(1->3)-alpha-D-Man-(1->2)-alpha-D-Man-(1->2)-alpha-D-Man-(1->3)-[alpha-D-Man-(1->2)-alpha-D-Man-(1->3)-[alpha-D-Man-(1->2)-alpha-D-Man-(1->6)]-alpha-D-Man-(1->6)]-beta-D-Man-(1->4)-beta-D-GlcNAc-(1->4)-alpha-D-GlcNAc-diphospho-di-trans,poly-cis-dolichol + a di-trans,poly-cis-dolichyl phosphate + H(+) [RHEA:31307]
Member: ditrans,polycis-polyprenyl diphosphate synthase [(2E,6E)-farnesyl diphosphate specific] (EC 2.5.1.87). Genes: CT0861_08381 (A0A166WVY8)
  n isopentenyl diphosphate + (2E,6E)-farnesyl diphosphate = a di-trans,poly-cis-polyprenyl diphosphate + n diphosphate [RHEA:53008]
Member: dolichyl-phosphate-mannose--protein mannosyltransferase (EC 2.4.1.109). Genes: CT0861_05751 (A0A161W3K3)
  a di-trans,poly-cis-dolichyl beta-D-mannosyl phosphate + L-threonyl-[protein] = 3-O-(alpha-D-mannosyl)-L-threonyl-[protein] + a di-trans,poly-cis-dolichyl phosphate + H(+) [RHEA:53396]
  a di-trans,poly-cis-dolichyl beta-D-mannosyl phosphate + L-seryl-[protein] = 3-O-(alpha-D-mannosyl)-L-seryl-[protein] + a di-trans,poly-cis-dolichyl phosphate + H(+) [RHEA:17377]
Member: mannosyl-oligosaccharide 1,2-alpha-mannosidase (EC 3.2.1.113). Genes: CT0861_05951 (A0A161WCT4), CT0861_13118 (A0A166NFD0), CT0861_03614 (A0A166UEX8)
  N(4)-(alpha-D-Man-(1->2)-alpha-D-Man-(1->2)-alpha-D-Man-(1->3)-[alpha-D-Man-(1->3)-[alpha-D-Man-(1->2)-alpha-D-Man-(1->6)]-alpha-D-Man-(1->6)]-beta-D-Man-(1->4)-beta-D-GlcNAc-(1->4)-beta-D-GlcNAc)-L-asparaginyl-[protein] (N-glucan mannose isomer 8A1,2,3B1,3) + 3 H2O = N(4)-(alpha-D-Man-(1->3)-[alpha-D-Man-(1->3)-[alpha-D-Man-(1->6)]-alpha-D-Man-(1->6)]-beta-D-Man-(1->4)-beta-D-GlcNAc-(1->4)-beta-D-GlcNAc)-L-asparaginyl-[protein] (N-glucan mannose isomer 5A1,2) + 3 beta-D-mannose [RHEA:56028]
  N(4)-(alpha-D-Man-(1->2)-alpha-D-Man-(1->2)-alpha-D-Man-(1->3)-[alpha-D-Man-(1->2)-alpha-D-Man-(1->3)-[alpha-D-Man-(1->2)-alpha-D-Man-(1->6)]-alpha-D-Man-(1->6)]-beta-D-Man-(1->4)-beta-D-GlcNAc-(1->4)-beta-D-GlcNAc)-L-asparaginyl-[protein] (N-glucan mannose isomer 9A1,2,3B1,2,3) + 4 H2O = N(4)-(alpha-D-Man-(1->3)-[alpha-D-Man-(1->3)-[alpha-D-Man-(1->6)]-alpha-D-Man-(1->6)]-beta-D-Man-(1->4)-beta-D-GlcNAc-(1->4)-beta-D-GlcNAc)-L-asparaginyl-[protein] (N-glucan mannose isomer 5A1,2) + 4 beta-D-mannose [RHEA:56008]
Member: polyprenal reductase (EC 1.3.1.94). Genes: CT0861_02514 (A0A166NHV4)
  a di-trans,poly-cis-dolichal + NADP(+) = a di-trans,poly-cis-polyprenal + NADPH + H(+) [RHEA:80727]
Other members. Genes: CT0861_09216 (A0A161VED6), CT0861_10132 (A0A161YGQ5), CT0861_07302 (A0A166LES5), CT0861_10360 (A0A166NML3), CT0861_03873 (A0A166PKE1), CT0861_03700 (A0A166PL49), CT0861_08570 (A0A166QPN4), CT0861_09563 (A0A166S8X9), CT0861_01942 (A0A166SMS5), CT0861_09959 (A0A166UYH3), CT0861_04351 (A0A166W0J6), CT0861_10776 (A0A166WPT9), CT0861_03416 (A0A166XAE6), CT0861_08815 (A0A166XTE0), CT0861_02693 (A0A166YNY8), CT0861_00121 (A0A166ZDA7), CT0861_03780 (A0A166ZFE4)

Pathway: protein glycosylation (protein modification) in Colletotrichum tofieldiae.
